One subsystem of 1702285.3 (emmamglass/ProbioticsAndWomensHealth), a genome-scale metabolic model of Intestinimonas gabonensis: 6 reactions and 13 genes.
The model file names no subsystems; reactions are grouped by the subsystem or pathway that their identifiers have in BiGG, VMH, KEGG or MetaCyc, so a group may be only a fragment of its pathway.
Gene identifiers with a prefix, such as pcx:LPB68_07870, appear to be sequence matches in KEGG and can belong to other species.

1. Ribulose Phosphate 3 Epimerase, EC 5.-.-.-, 5.1.3.1, 5.1.3.22
   L-ribulose-5-phosphate <=> L-Xylulose 5-phosphate  (cytosol)
   Genes: pcx:LPB68_07870 or str:Sterm_4045 or pib:BBD41_22080 or pls:VT03_17860 or plen:EIM92_02520

2. Xylulokinase, EC 2.7.1.17
   D-Lyxulose + ATP <=> D-Xylulose5-phosphate + ADP + H+  (cytosol)
   Genes: elm:ELI_1832 or ppan:ESD82_13640 or hea:HL652_16895 or nab:B1sIIB91_01905

3. L-ribulose-5-phosphate 4-epimerase, EC 5.1.3.4
   L-ribulose-5-phosphate <=> D-Xylulose5-phosphate  (cytosol)
   Genes: acac:EYQ97_05435

4. 2-Dehydro-3-Deoxy-D-Pentonate Glycolaldehyde-Lyase (Pyruvate-Forming), EC 4.1.2.28
   2-Dehydro-3-deoxy-D-xylonate <=> Glycolaldehyde + Pyruvate  (cytosol)
   Genes: vdi:Vdis_2525

5. 2,5-dioxopentanoate:NADP+ 5-oxidoreductase, EC 1.2.1.26, 1.2.1.3
   2,5-Dioxopentanoate + H2O + NADP <=> NADPH + 2-Oxoglutarate + 2 H+  (cytosol)
   Genes: ibu:IB211_02280

6. GALU, EC 2.7.7.9
   UTP + Glucose-1-phosphate <=> PPi + UDP-glucose  (cytosol)
   Genes: fpla:A4U99_14110

Subsystem: Pentose and glucuronate interconversions